A KEGG organism pathway
Organism: Granulosicoccus antarcticus (Prokaryotes > Bacteria > other Gammaproteobacteria > Granulosicoccus)
Genes are placed on KEGG's reference pathway by orthology. The organism may not use every step.

[Reactions]
* L-Tyrosine <=> 3-(4-Hydroxyphenyl)pyruvate. L-Tyrosine + 2-Oxoglutarate <=> 3-(4-Hydroxyphenyl)pyruvate + L-Glutamate (R00734, EC 2.6.1.1, 2.6.1.9). Catalysed by aspartate aminotransferase: IMCC3135_05675; aspartate aminotransferase: tyrB_1 (IMCC3135_09695), tyrB_2 (IMCC3135_21520); histidinol-phosphate aminotransferase: hisC_1 (IMCC3135_00680), hisC_2 (IMCC3135_04185).
* Prephenate => 3-(4-Hydroxyphenyl)pyruvate. Prephenate + NAD+ <=> 3-(4-Hydroxyphenyl)pyruvate + CO2 + NADH + H+ (R01728, EC 1.3.1.12). Catalysed by prephenate dehydrogenase: tyrA (IMCC3135_25830).

This pathway is Novobiocin biosynthesis - Granulosicoccus antarcticus.
KEGG pathway gai00401
Class: Metabolism > Biosynthesis of other secondary metabolites
